KBase model GCF_000591055.1: genome-scale metabolic model of Natronomonas moolapensis 8.8.11

The model has 878 reactions, 869 metabolites and 477 genes. Metabolites by compartment: cytosol 801, extracellular space 68.
The model file names no subsystems; reactions are grouped by the subsystem or pathway that their identifiers have in BiGG, VMH, KEGG or MetaCyc, so a group may be only a fragment of its pathway.

Subsystems (reactions, genes):
- Reactions with no subsystem: 153, 74
- Exchange and demand reactions: 69, 0
- Transport: 41, 22
- Purine metabolism: 39, 33
- Pyrimidine metabolism: 36, 28
- Porphyrin and chlorophyll metabolism: 34, 21
- Glycerophospholipid metabolism: 27, 5
- Transport, Inner Membrane: 19, 23
- Fatty acid elongation: 19, 9
- Phenylalanine, tyrosine and tryptophan biosynthesis: 19, 17
- Glycolysis / Gluconeogenesis: 18, 23
- Lipopolysaccharide biosynthesis: 18, 0
- Glycine, serine and threonine metabolism: 17, 22
- Valine, leucine and isoleucine degradation: 16, 14
- Arginine and proline metabolism: 16, 13
- Ubiquinone and other terpenoid-quinone biosynthesis: 14, 11
- Pentose phosphate pathway: 13, 9
- Cysteine and methionine metabolism: 12, 13
- Fatty acid biosynthesis: 12, 8
- Folate biosynthesis: 11, 6
- Pantothenate and CoA biosynthesis: 11, 8
- Histidine metabolism: 11, 12
- Alanine, aspartate and glutamate metabolism: 11, 13
- Nicotinate and nicotinamide metabolism: 11, 11
- Terpenoid backbone biosynthesis: 10, 6
- Lipopolysaccharide Biosynthesis / Recycling: 10, 0
- Riboflavin metabolism: 9, 4
- Pyruvate metabolism: 8, 11
- Citrate cycle (TCA cycle): 8, 7
- Valine, leucine and isoleucine biosynthesis: 8, 7
- Oxidative Phosphorylation: 7, 10
- Thiamine metabolism: 6, 4
- Inorganic Ion Transport and Metabolism: 6, 16
- Methane metabolism: 6, 4
- Lysine biosynthesis: 6, 2
- beta-Alanine metabolism: 5, 8
- Propanoate metabolism: 5, 4
- Fatty Acid Degradation: 5, 10
- One carbon pool by folate: 5, 4
- Glyoxylate and dicarboxylate metabolism: 5, 6
- Amino sugar and nucleotide sugar metabolism: 5, 7
- Peptidoglycan biosynthesis: 5, 1
- Nitrogen metabolism: 4, 3
- Glycerolipid metabolism: 4, 10
- Streptomycin biosynthesis: 4, 2
- Cofactor and Prosthetic Group Biosynthesis: 4, 4
- Carotenoid biosynthesis: 3, 1
- Phenylalanine metabolism: 3, 3
- Tyrosine metabolism: 3, 3
- Transport, extracellular: 3, 3
- L-lysine biosynthesis V: 3, 3
- Citric Acid Cycle: 3, 5
- D-Glutamine and D-glutamate metabolism: 3, 0
- Benzoate degradation: 2, 2
- Cysteine Metabolism: 2, 2
- glycerol-3-phosphate to cytochrome bo oxidase electron transfer: 2, 2
- Synthesis and degradation of ketone bodies: 2, 3
- superpathway of chorismate metabolism: 2, 1
- Lysine degradation: 2, 3
- Alternate Carbon Metabolism: 2, 2
- Glutathione metabolism: 2, 1
- adenosylcobalamin biosynthesis II (aerobic): 2, 1
- aerobic respiration I (cytochrome c): 2, 6
- Vitamin B6 metabolism: 2, 4
- long-chain fatty acid activation: 2, 2
- Valine, leucine, and isoleucine metabolism: 2, 1
- Caffeine metabolism: 2, 0
- Fatty acid synthesis: 2, 0
- Lipid A-core biosynthesis (E. coli K-12): 2, 0
- Biosynthesis of siderophore group nonribosomal peptides: 1, 1
- (aminomethyl)phosphonate degradation: 1, 2
- Transport, Vacuolar: 1, 0
- Purine and Pyrimidine Biosynthesis: 1, 1
- Peptidoglycan Metabolism: 1, 1
- Aminobenzoate degradation: 1, 1
- Lipoic acid metabolism: 1, 1
- superoxide radicals degradation: 1, 1
- choline-O-sulfate degradation: 1, 3
- TCA cycle VII (acetate-producers): 1, 1
- Galactose metabolism: 1, 4
- Oxidoreduction of electron transfer metabolites: 1, 11
- rubber biosynthesis: 1, 1
- Lipids: 1, 1
- heterolactic fermentation: 1, 1
- Butanoate metabolism: 1, 2
- acetoin degradation: 1, 4
- pyruvate fermentation to hexanol (engineered): 1, 1
- Central Metabolism: 1, 6
- Carbon fixation pathways in prokaryotes: 1, 4
- Channel-type facilitator: 1, 8
- Styrene degradation: 1, 1
- Nucleotide Metabolism: 1, 1
- superpathway of histidine, purine, and pyrimidine biosynthesis: 1, 1
- Transport, Outer Membrane Porin: 1, 1
- Tryptophan metabolism: 1, 1
- Fructose and mannose metabolism: 1, 2
- Fatty acid activation: 1, 2
- D-Alanine metabolism: 1, 0
- superpathway of phospholipid biosynthesis I (bacteria): 1, 0
- L-lysine biosynthesis I: 1, 0
- Toluene degradation: 1, 0
- 1,3-propanediol biosynthesis (engineered): 1, 0
- Starch and sucrose metabolism: 1, 0
- superpathway of (Kdo)2-lipid A biosynthesis: 1, 0
- Fatty Acid Metabolism: 1, 0
- Carbon fixation in photosynthetic organisms: 1, 0
- Threonine and Lysine Metabolism: 1, 0
- superpathway of purine nucleotides de novo biosynthesis II: 1, 0
- trehalose biosynthesis I: 1, 0
- Teichoic acid biosynthesis: 1, 0
- heptadecane biosynthesis: 1, 0
- Alanine and Aspartate Metabolism: 1, 0

Biomass reaction GramNegativeBiomass auto biomass: 35.5403 H2O + 40.1102 ATP + 0.00309647 NAD + 0.00309647 NADP + 0.00309647 CoA + 0.00309647 FAD + 0.00309647 Pyridoxal phosphate + 0.00309647 S-Adenosyl-L-methionine + 0.219088 L-Glutamate + 0.00309647 Heme + 0.00309647 Mn2+ + 0.50987 Glycine + 0.00309647 Zn2+ + 0.427934 L-Alanine + 0.135407 GTP + 0.285438 L-Lysine + 0.200831 L-Aspartate + 0.00309647 GSH + 0.00309647 Sulfate + 0.246697 L-Arginine + 0.0841036 CTP + 0.219088 L-Glutamine + 0.179456 L-Serine + 0.00309647 TPP + 0.00309647 Cu2+ + 0.127801 L-Methionine + 0.0908319 UTP + 0.00309647 Ca2+ + 0.0472019 L-Tryptophan + 0.154519 L-Phenylalanine + 0.120677 L-Tyrosine + 0.0761465 L-Cysteine + 0.00309647 Tetrahydrofolate + 0.00309647 Cl- + 0.375389 L-Leucine + 0.011373 dATP + 0.00309647 Putrescine + 0.0792636 L-Histidine + 0.184355 L-Proline + 0.200831 L-Asparagine + 0.00309647 Co2+ + 0.352233 L-Valine + 0.211073 L-Threonine + 0.00309647 Calomide + 0.00309647 10-Formyltetrahydrofolate + 0.00309647 K+ + 0.00309647 Riboflavin + 0.0206636 dGTP + 0.00309647 Mg + 0.00309647 Spermidine + 0.241799 L-Isoleucine + 0.00309647 5-Methyltetrahydrofolate + 0.0206636 dCTP + 0.011373 TTP + 0.00309647 Siroheme + 0.0250106 Bactoprenyl diphosphate + 0.00309647 Fe2+ + 0.00309647 fe3 + 0.00309647 ACP + 0.00309647 2-Demethylmenaquinone 8 + 0.0250106 core oligosaccharide lipid A + 0.00309647 Menaquinone 8 + 0.010648 phosphatidylethanolamine dioctadecanoyl + 0.010648 Phosphatidylglycerol dioctadecanoyl + 0.00309647 Ubiquinone-8 + 0.0250106 Peptidoglycan polymer (n subunits) + 0.010648 Diisoheptadecanoylphosphatidylethanolamine + 0.010648 Dianteisoheptadecanoylphosphatidylethanolamine + 0.010648 Diisoheptadecanoylphosphatidylglycerol + 0.010648 Dianteisoheptadecanoylphosphatidylglycerol + 0.010648 Stearoylcardiolipin (B. subtilis) + 0.010648 Isoheptadecanoylcardiolipin (B. subtilis) + 0.010648 Anteisoheptadecanoylcardiolipin (B. subtilis) + Protein biosynthesis + DNA replication + RNA transcription => 40 ADP + 39.9969 Phosphate + 0.484591 PPi + 40 H+ + 0.00309647 Dimethylbenzimidazole + 0.00309647 Cobinamide + Biomass + 0.00309647 apo-ACP + 0.0250106 Peptidoglycan polymer (n-1 subunits)